D-ribose degradation in Tessaracoccus bendigoensis DSM 12906

Class: Carbohydrate metabolism. Proteins placed by automatic annotation (unreviewed entries).

Sub-pathway: D-ribose 5-phosphate from beta-D-ribopyranose
Step 2 of 2: ribokinase (EC 2.7.1.15). Genes: rbsK (SAMN02745244_03519, A0A1M6N0Q7)
  D-ribose + ATP = D-ribose 5-phosphate + ADP + H(+) [RHEA:13697]
